# Terpenoid backbone biosynthesis - Candidatus Enterovibrio altilux
KEGG pathway elux00900
Organism: Candidatus Enterovibrio altilux (Prokaryotes > Bacteria > other Gammaproteobacteria > Enterovibrio)
Derived from the reference map by orthology, which does not show that the pathway is active here.
Class: Metabolism > Metabolism of terpenoids and polyketides

Terpenoids, also known as isoprenoids, are a large class of natural products consisting of isoprene (C5) units. There are two biosynthetic pathways, the mevalonate pathway and the non-mevalonate pathway or the MEP/DOXP pathway, for the terpenoid building blocks: isopentenyl diphosphate (IPP) and dimethylallyl diphosphate (DMAPP). The action of prenyltransferases then generates higher-order building blocks: geranyl diphosphate (GPP), farsenyl diphosphate (FPP), and geranylgeranyl diphosphate (GGPP), which are the precursors of monoterpenoids (C10), sesquiterpenoids (C15), and diterpenoids (C20), respectively. Condensation of these building blocks gives rise to the precursors of sterols (C30) and carotenoids (C40). The MEP/DOXP pathway is absent in higher animals and fungi, but in green plants the MEP/DOXP and mevalonate pathways co-exist in separate cellular compartments. The MEP/DOXP pathway, operating in the plastids, is responsible for the formation of essential oil monoterpenes and linalyl acetate, some sesquiterpenes, diterpenes, and carotenoids and phytol. The mevalonate pathway, operating in the cytosol, gives rise to triterpenes, sterols, and most sesquiterpenes.

C5 isoprenoid biosynthesis, non-mevalonate pathway (module M00096, partly present)
(1) D-Glyceraldehyde 3-phosphate + Pyruvate <=> 1-Deoxy-D-xylulose 5-phosphate. Pyruvate + D-Glyceraldehyde 3-phosphate <=> 1-Deoxy-D-xylulose 5-phosphate + CO2 (R05636, EC 2.2.1.7). Catalysed by 1-deoxy-D-xylulose-5-phosphate synthase: BTN50_0082.
(2) 1-Deoxy-D-xylulose 5-phosphate => 2-C-Methyl-D-erythritol 4-phosphate. 2-C-Methyl-D-erythritol 4-phosphate + NADP+ <=> 1-Deoxy-D-xylulose 5-phosphate + NADPH + H+ (R05688, EC 1.1.1.267). Catalysed by 1-deoxy-D-xylulose-5-phosphate reductoisomerase: BTN50_1508.
(3) 2-C-Methyl-D-erythritol 4-phosphate => 4-(Cytidine 5'-diphospho)-2-C-methyl-D-erythritol. 2-C-Methyl-D-erythritol 4-phosphate + CTP <=> 4-(Cytidine 5'-diphospho)-2-C-methyl-D-erythritol + Diphosphate (R05633, EC 2.7.7.60). Catalysed by 2-C-methyl-D-erythritol 4-phosphate cytidylyltransferase: BTN50_1543.
(4) 4-(Cytidine 5'-diphospho)-2-C-methyl-D-erythritol => 2-Phospho-4-(cytidine 5'-diphospho)-2-C-methyl-D-erythritol. 4-(Cytidine 5'-diphospho)-2-C-methyl-D-erythritol + ATP <=> 2-Phospho-4-(cytidine 5'-diphospho)-2-C-methyl-D-erythritol + ADP (R05634, EC 2.7.1.148). Catalysed by 4-diphosphocytidyl-2-C-methyl-D-erythritol kinase: BTN50_2068.
(5) 2-Phospho-4-(cytidine 5'-diphospho)-2-C-methyl-D-erythritol => 2-C-Methyl-D-erythritol 2,4-cyclodiphosphate. 2-Phospho-4-(cytidine 5'-diphospho)-2-C-methyl-D-erythritol <=> 2-C-Methyl-D-erythritol 2,4-cyclodiphosphate + CMP (R05637, EC 4.6.1.12). Catalysed by 2-C-methyl-D-erythritol 2,4-cyclodiphosphate synthase: BTN50_1542.
(6) 2-C-Methyl-D-erythritol 2,4-cyclodiphosphate => 1-Hydroxy-2-methyl-2-butenyl 4-diphosphate. 2-C-Methyl-D-erythritol 2,4-cyclodiphosphate + 2 Reduced ferredoxin <=> 1-Hydroxy-2-methyl-2-butenyl 4-diphosphate + H2O + 2 Oxidized ferredoxin (R08689, EC 1.17.7.1). Catalysed by (E)-4-hydroxy-3-methylbut-2-enyl-diphosphate synthase: BTN50_1893. Alternatively: 1-Hydroxy-2-methyl-2-butenyl 4-diphosphate + H2O + Oxidized flavodoxin <=> 2-C-Methyl-D-erythritol 2,4-cyclodiphosphate + Reduced flavodoxin (R10859, EC 1.17.7.3). Catalysed by (E)-4-hydroxy-3-methylbut-2-enyl-diphosphate synthase: BTN50_1893.
(7) 1-Hydroxy-2-methyl-2-butenyl 4-diphosphate => Isopentenyl diphosphate. 1-Hydroxy-2-methyl-2-butenyl 4-diphosphate + 2 Reduced ferredoxin + 2 H+ <=> Isopentenyl diphosphate + 2 Oxidized ferredoxin + H2O (R05884, EC 1.17.7.4). Catalysed by 4-hydroxy-3-methylbut-2-en-1-yl diphosphate reductase: BTN50_0422.
(8) Isopentenyl diphosphate <=> Dimethylallyl diphosphate. Reaction R01123. No gene is listed for this step.

C10-C20 isoprenoid biosynthesis, bacteria (module M00364, partly present)
(1) Dimethylallyl diphosphate + Isopentenyl diphosphate => Geranyl diphosphate. Dimethylallyl diphosphate + Isopentenyl diphosphate <=> Diphosphate + Geranyl diphosphate (R01658, EC 2.5.1.1). Catalysed by farnesyl diphosphate synthase: BTN50_0081.
(2) Geranyl diphosphate + Isopentenyl diphosphate => trans,trans-Farnesyl diphosphate. Geranyl diphosphate + Isopentenyl diphosphate <=> Diphosphate + trans,trans-Farnesyl diphosphate (R02003, EC 2.5.1.10). Catalysed by farnesyl diphosphate synthase: BTN50_0081.
(3) trans,trans-Farnesyl diphosphate + Isopentenyl diphosphate => Geranylgeranyl diphosphate. Reaction R02061. No gene is listed for this step.

Further reactions
  Acetyl-CoA <=> Acetoacetyl-CoA. 2 Acetyl-CoA <=> CoA + Acetoacetyl-CoA (R00238, EC 2.3.1.9). Catalysed by acetyl-CoA C-acetyltransferase: BTN50_1277.
  trans-Anhydromevalonate 5-phosphate => Isopentenyl phosphate. trans-Anhydromevalonate 5-phosphate <=> Isopentenyl phosphate + CO2 (R12895, EC 4.1.1.126). Catalysed by flavin prenyltransferase: BTN50_0913.
  1-Hydroxy-2-methyl-2-butenyl 4-diphosphate => Dimethylallyl diphosphate. Dimethylallyl diphosphate + 2 Oxidized ferredoxin + H2O <=> 1-Hydroxy-2-methyl-2-butenyl 4-diphosphate + 2 Reduced ferredoxin + 2 H+ (R08210, EC 1.17.7.4). Catalysed by 4-hydroxy-3-methylbut-2-en-1-yl diphosphate reductase: BTN50_0422.
  trans,trans-Farnesyl diphosphate => di-trans,poly-cis-Undecaprenyl diphosphate. trans,trans-Farnesyl diphosphate + 8 Isopentenyl diphosphate <=> di-trans,poly-cis-Undecaprenyl diphosphate + 8 Diphosphate (R06447, EC 2.5.1.31). Catalysed by undecaprenyl diphosphate synthase: BTN50_1510.
  trans,trans-Farnesyl diphosphate => all-trans-Octaprenyl diphosphate. trans,trans-Farnesyl diphosphate + 5 Isopentenyl diphosphate <=> all-trans-Octaprenyl diphosphate + 5 Diphosphate (R09248, EC 2.5.1.90). Catalysed by octaprenyl-diphosphate synthase: BTN50_1257.
